Galactose metabolism in Frankia sp. (strain EAN1pec)
Subsystem of Path2Models BMID000000140588, a genome-scale metabolic model of Frankia sp. (strain EAN1pec). It holds 20 reactions and 26 genes.
The model assigns no subsystems; reactions are grouped by the KEGG pathway of their KEGG reaction, so a group may be only a fragment of its pathway. Arrows are two-way because the pipeline did not curate directions.

1. alpha-D-Glucose 1-phosphate 1,6-phosphomutase, EC 5.4.2.10, 5.4.2.2, 5.4.2.5, 5.4.2.6, 5.4.2.8
   alpha-D-glucose 6-phosphate(2-) <=> alpha-D-glucose 1-phosphate(2-)  (intracellular)
   Genes: Franean1_5250 or MetaCyc_GHPI_5271_MONOMER or MetaCyc_GHPI_5950_MONOMER

2. UTP:alpha-D-glucose-1-phosphate uridylyltransferase, EC 2.7.7.9
   H(+) + diphosphate(3-) + UDP-D-glucose(2-) <=> H(+) + UTP (3-) + alpha-D-glucose 1-phosphate(2-)  (intracellular)
   Genes: Franean1_0688 or MetaCyc_GHPI_697_MONOMER

3. UDP-glucose:alpha-D-galactose-1-phosphate uridylyltransferase, EC 2.7.7.12
   alpha-D-galactose 1-phosphate(2-) + UDP-D-glucose(2-) <=> alpha-D-glucose 1-phosphate(2-) + UDP-alpha-D-galactose  (intracellular)
   Genes: Franean1_1289 or Franean1_4683 or MetaCyc_GHPI_1307_MONOMER or MetaCyc_GHPI_4698_MONOMER

4. UDP-glucose 4-epimerase, EC 5.1.3.2
   UDP-D-glucose(2-) <=> UDP-alpha-D-galactose  (intracellular)
   Genes: Franean1_0963 or Franean1_1270 or Franean1_5661 or Franean1_6137 or Franean1_6656

5. UTP:alpha-D-galactose-1-phosphate uridylyltransferase, EC 2.7.7.10
   H(+) + diphosphate(3-) + UDP-alpha-D-galactose <=> H(+) + UTP (3-) + alpha-D-galactose 1-phosphate(2-)  (intracellular)
   Genes: Franean1_1289 or Franean1_4683

6. ATP:D-galactose 1-phosphotransferase, EC 2.7.1.6
   H(+) + alpha-D-galactose 1-phosphate(2-) + ADP <=> ATP + D-galactopyranose  (intracellular)
   Genes: Franean1_4682

7. Lactose galactohydrolase, EC 3.2.1.108, 3.2.1.23
   H2O + lactose <=> D-galactopyranose + alpha-D-glucose  (intracellular)
   Genes: Franean1_3187 or Franean1_3257

8. ATP:alpha-D-glucose 6-phosphotransferase, EC 2.7.1.1, 2.7.1.2
   H(+) + alpha-D-glucose 6-phosphate(2-) + ADP <=> ATP + alpha-D-glucose  (intracellular)
   Genes: Franean1_1825 or Franean1_1252

9. alpha-D-Glucose 6-phosphate phosphohydrolase, EC 3.1.3.9
   H2O + alpha-D-glucose 6-phosphate(2-) <=> phosphate + alpha-D-glucose  (intracellular)
   Genes: Franean1_1252 or Franean1_1825

10. Galactan galactohydrolase, EC 3.2.1.23
   H2O + galactan <=> galactan + D-galactopyranose  (intracellular)
   Genes: Franean1_3187 or Franean1_3257

11. UTP:D-Tagatose 6-phosphate 1-phosphotransferase, EC 2.7.1.11
   2 H(+) + D-tagatose 1,6-bisphosphate + UDP <=> UTP (3-) + D-tagatofuranose 6-phosphate(2-)  (intracellular)
   Genes: Franean1_1832 or Franean1_2426

12. ATP:D-tagatose-6-phosphate 1-phosphotransferase, EC 2.7.1.11, 2.7.1.144, 2.7.1.145, 2.7.1.56
   H(+) + D-tagatose 1,6-bisphosphate + ADP <=> ATP + D-tagatofuranose 6-phosphate(2-)  (intracellular)
   Genes: Franean1_1832 or Franean1_2426

13. CTP:D-Tagatose 6-phosphate 1-phosphotransferase, EC 2.7.1.11
   2 H(+) + D-tagatose 1,6-bisphosphate + CDP <=> CTP(3-) + D-tagatofuranose 6-phosphate(2-)  (intracellular)
   Genes: Franean1_1832 or Franean1_2426

14. ITP:D-Tagatose 6-phosphate 1-phosphotransferase, EC 2.7.1.11
   2 H(+) + D-tagatose 1,6-bisphosphate + IDP <=> ITP(3-) + D-tagatofuranose 6-phosphate(2-)  (intracellular)
   Genes: Franean1_1832 or Franean1_2426

15. UDP-D-galactopyranose furanomutase, EC 5.4.99.9
   UDP-alpha-D-galactose <=> UDP-alpha-D-galactofuranose  (intracellular)

16. Stachyose fructohydrolase, EC 3.2.1.26
   stachyose + H2O <=> beta-D-fructofuranose + manninotriose  (intracellular)
   Genes: Franean1_7035 or Franean1_7054

17. sucrose glucohydrolase, EC 3.2.1.10, 3.2.1.20, 3.2.1.26, 3.2.1.48
   sucrose + H2O <=> beta-D-fructofuranose + D-glucopyranose  (intracellular)
   Genes: Franean1_5316

18. Raffinose fructohydrolase, EC 3.2.1.26
   H2O + raffinose <=> melibiose + beta-D-fructofuranose  (intracellular)
   Genes: Franean1_7035 or Franean1_7054

19. D-Galactonate hydro-lyase, EC 4.2.1.6
   D-galactonate <=> 2-dehydro-3-deoxy-D-galactonate + H2O  (intracellular)
   Genes: Franean1_4678

20. N-acetyl-D-galactosamine 6-phosphate amidohydrolase, EC 3.5.1.25
   H2O + N-acetyl-D-galactosamine 6-phosphate <=> acetate + D-galactosamine 6-phosphate  (intracellular)
   Genes: MetaCyc_GHPI_4215_MONOMER

Genes: Franean1_5250, MetaCyc_GHPI_5271_MONOMER, MetaCyc_GHPI_5950_MONOMER, Franean1_1825, Franean1_1252, Franean1_0688, MetaCyc_GHPI_697_MONOMER, Franean1_1832, Franean1_2426, Franean1_7035, Franean1_7054, Franean1_5316, Franean1_3187, Franean1_3257, Franean1_0963, Franean1_1270, Franean1_5661, Franean1_6137, Franean1_6656, Franean1_1289, Franean1_4683, MetaCyc_GHPI_1307_MONOMER, MetaCyc_GHPI_4698_MONOMER, Franean1_4682, Franean1_4678, MetaCyc_GHPI_4215_MONOMER